Gluconeogenesis in Polaribacter filamentus

Class: Carbohydrate biosynthesis. Proteins placed by automatic annotation (unreviewed entries).

Member: glucose-6-phosphate isomerase (EC 5.3.1.9). Genes: pgi (BST83_15910, A0A2S7L137)
  alpha-D-glucose 6-phosphate = beta-D-fructose 6-phosphate [RHEA:11816]
Member: triose-phosphate isomerase (EC 5.3.1.1). Genes: tpiA (BST83_02140, A0A2S7KU07)
  D-glyceraldehyde 3-phosphate = dihydroxyacetone phosphate [RHEA:18585]
Member: phosphoenolpyruvate carboxykinase (ATP) (EC 4.1.1.49). Genes: pckA (BST83_13140, A0A2S7KZ97)
  oxaloacetate + ATP = phosphoenolpyruvate + ADP + CO2 [RHEA:18617]
